Glycolysis in Desulfopila aestuarii DSM 18488

Class: Carbohydrate degradation. Proteins placed by automatic annotation (unreviewed entries).

Sub-pathway: D-glyceraldehyde 3-phosphate and glycerone phosphate from D-glucose
Step 2 of 4: glucose-6-phosphate isomerase (EC 5.3.1.9). Genes: pgi (SAMN02745220_01371, A0A1M7Y314)
  alpha-D-glucose 6-phosphate = beta-D-fructose 6-phosphate [RHEA:11816]
Step 3 of 4: 6-phosphofructokinase (EC 2.7.1.11). Genes: pfkA (SAMN02745220_01013, A0A1M7Y0V7), pfkA (SAMN02745220_04937, A0A1M7YKM2)
  beta-D-fructose 6-phosphate + ATP = beta-D-fructose 1,6-bisphosphate + ADP + H(+) [RHEA:16109]
Step 3 of 4: 6-phosphofructokinase (EC 2.7.1.11); diphosphate--fructose-6-phosphate 1-phosphotransferase (EC 2.7.1.90). Genes: pfkA (SAMN02745220_02681, A0A1M7Y8Z7)
  beta-D-fructose 6-phosphate + ATP = beta-D-fructose 1,6-bisphosphate + ADP + H(+) [RHEA:16109]
  beta-D-fructose 6-phosphate + diphosphate = beta-D-fructose 1,6-bisphosphate + phosphate + H(+) [RHEA:13613]

Sub-pathway: D-glyceraldehyde 3-phosphate from glycerone phosphate
Step 1 of 1: triose-phosphate isomerase (EC 5.3.1.1). Genes: SAMN02745220_01381 (A0A1M7Y325), tpiA (SAMN02745220_04322, A0A1M7YH90)
  D-glyceraldehyde 3-phosphate = dihydroxyacetone phosphate [RHEA:18585]

Sub-pathway: pyruvate from D-glyceraldehyde 3-phosphate
Step 2 of 5: phosphoglycerate kinase (EC 2.7.2.3). Genes: pgk (SAMN02745220_04321, A0A1M7YHI8)
  (2R)-3-phosphoglycerate + ATP = (2R)-3-phospho-glyceroyl phosphate + ADP [RHEA:14801]
Step 3 of 5: phosphoglycerate mutase (2,3-diphosphoglycerate-dependent) (EC 5.4.2.11); phosphoglycerate mutase (2,3-diphosphoglycerate-independent) (EC 5.4.2.12). Genes: SAMN02745220_04141 (A0A1M7YGB5)
  (2R)-2-phosphoglycerate = (2R)-3-phosphoglycerate [RHEA:15901]
Step 4 of 5: phosphopyruvate hydratase (EC 4.2.1.11). Genes: eno (SAMN02745220_04560, A0A1M7YIJ2)
  (2R)-2-phosphoglycerate = phosphoenolpyruvate + H2O [RHEA:10164]
Step 5 of 5: pyruvate kinase (EC 2.7.1.40). Genes: SAMN02745220_02054 (A0A1M7Y5T0), SAMN02745220_03959 (A0A1M7YFN7)
  pyruvate + ATP = phosphoenolpyruvate + ADP + H(+) [RHEA:18157]
